NADH repair

Organism: Nelumbo nucifera
Source: SacredlotusCyc enzyme list, placed on PMN pathways by enzyme name (computationally predicted pathway/genome database)

Identifier: PWY-6938
Pathway class: Generation of Precursor Metabolites and Energy
Evidence in the reference record: computational

Summary (from the reference record of this pathway):
Studies in the 1950's have shown that glyceraldehyde 3-phosphate dehydrogenase slowly catalyzes the formation of a hydrated form of NADH, called NADHX, from NADH [PMID 13174589]. The equilibrium of this hydration reaction is in favor (100/1) of the hydrated form [PMID 3061454], making the reaction virtually irreversible. In addition, NADHX can be formed spontaneously from NADH under slightly acidic conditions.

NADHX and NADPHX are inhibitors of several dehydrogenases [PMID 9851831] and it is thus important to eliminate them. This is achieved by the enzyme ATP-dependent NAD(P)H-hydrate dehydratase which has been originally described from yeast [Meinhart56]. Upon identification of the yeast enzyme it was found that homologs are found in the overwhelming majority of eukaryotes and prokaryotes. The human and yeast enzymes also accept (S)-NADPHX, with higher maximal activity [PMID 21994945].

Since both (R)-NADHX and (S)-NADHX are formed, but ATP-dependent NAD(P)H-hydrate dehydratase can only accept the S-form, the R form needs to be epimerized to the S-form before it can converted back to NADH. This is achieved by the enzyme NADHX epimerase [PMID 21994945].

While the two enzymes are encoded by two different genes in yeast and humans, in Escherichia coli a single bifunctional protein (encoded by the YjeF gene) is responsible for catalyzing both reactions. However, that protein differs from the eukaryotic proteins by using ADP rather than ATP to drive the dehydration reaction [PMID 21994945].

Reaction steps:
1. NADH + H2O => (R)-NADHX (RXN-12754; spontaneous)
2. (R)-NADHX => (S)-NADHX (EC 5.1.99.6; RXN-12752)
   enzyme: NADHX epimerase, encoded by LOC104608614
3. NADH + H2O => (S)-NADHX (RXN-12753; spontaneous)
4. ATP + (S)-NADHX => H+ + phosphate + NADH + ADP (EC 4.2.1.93; 4.2.1.93-RXN)
   enzyme: ATP-dependent NADH-hydrate dehydratase, encoded by LOC104596442
   follows step 2

Genes (2): LOC104608614, LOC104596442
